Gluconeogenesis in Photorhabdus thracensis

Class: Carbohydrate biosynthesis. Proteins placed by automatic annotation (unreviewed entries).

Member: pyruvate, water dikinase (EC 2.7.9.2). Genes: VY86_18345 (A0A0F7LP47)
  pyruvate + ATP + H2O = phosphoenolpyruvate + AMP + phosphate + 2 H(+) [RHEA:11364]
Member: glucose-6-phosphate isomerase (EC 5.3.1.9). Genes: pgi (VY86_05565, A0A0F7LLX3)
  alpha-D-glucose 6-phosphate = beta-D-fructose 6-phosphate [RHEA:11816]
Member: triose-phosphate isomerase (EC 5.3.1.1). Genes: tpiA (VY86_07215, A0A0F7LMZ2)
  D-glyceraldehyde 3-phosphate = dihydroxyacetone phosphate [RHEA:18585]
Member: phosphoenolpyruvate carboxykinase (ATP) (EC 4.1.1.49). Genes: pckA (VY86_08420, A0A0F7LND5)
  oxaloacetate + ATP = phosphoenolpyruvate + ADP + CO2 [RHEA:18617]
